MapMan bin: Solute transport > carrier-mediated transport > TOC superfamily > transport protein (TSUP)
Species: Setaria italica
Database: MapMan bin assignment (PLAZA 5.0)
Identifier: 24.2.6.2
Parent bin: Solute transport > carrier-mediated transport > TOC superfamily

Genes assigned to this bin (4):
- Seita.5G343800
- Seita.2G181500
- Seita.2G181200
- Seita.9G109900
